EMBL GEMs Catelliglobosispora koreensis DSM 44566: Arginine and proline metabolism
Organism: Catelliglobosispora koreensis DSM 44566
28 reactions and 28 genes.
The model file names no subsystems; reactions are grouped by the subsystem or pathway that their identifiers have in BiGG, VMH, KEGG or MetaCyc, so a group may be only a fragment of its pathway.

1. Acetylornithine deacetylase (ACODA), EC 3.5.1.16
   N2-Acetyl-L-ornithine + H2O -> Acetate + Ornithine  (cytosol)
   Genes: WP_020522117.1

2. Ornithine carbamoyltransferase (OCBT), EC 2.1.3.3
   Carbamoyl phosphate + Ornithine <-> L-Citrulline + H+ + Phosphate  (cytosol)
   Genes: WP_020520043.1

3. Argininosuccinate synthase (ARGSS), EC 6.3.4.5
   L-Aspartate + ATP + L-Citrulline -> AMP + N(omega)-(L-Arginino)succinate + H+ + Diphosphate  (cytosol)
   Genes: WP_020520045.1

4. Argininosuccinate lyase (ARGSL), EC 4.3.2.1
   N(omega)-(L-Arginino)succinate <-> L-Arginine + Fumarate  (cytosol)
   Genes: WP_020520046.1

5. Arginine decarboxylase (ARGDC), EC 4.1.1.19
   L-Arginine + H+ -> Agmatine + CO2  (cytosol)

6. Ornithine Decarboxylase (ORNDC), EC 4.1.1.17
   H+ + Ornithine -> CO2 + Putrescine  (cytosol)
   Genes: WP_020525680.1

7. Putrescine Transaminase (PTRCTA), EC 2.6.1.82
   2-Oxoglutarate + Putrescine -> 4-Aminobutanal + L-Glutamate  (cytosol)

8. Aminobutyraldehyde dehydrogenase (ABUTD), EC 1.2.1.3
   4-Aminobutanal + H2O + NAD+ -> 4-Aminobutanoate + 2 H+ + NADH  (cytosol)
   Genes: WP_020525519.1 or WP_020525758.1

9. 4-aminobutyrate transaminase (ABTA), EC 2.6.1.19
   4-Aminobutanoate + 2-Oxoglutarate -> L-Glutamate + Succinic semialdehyde  (cytosol)
   Genes: WP_020519264.1

10. N-acetylglutamate synthase (ACGS), EC 2.3.1.1
   Acetyl-CoA + L-Glutamate -> N-Acetyl-L-glutamate + CoA + H+  (cytosol)
   Genes: WP_020520040.1 or WP_085952221.1

11. Acetylglutamate kinase (ACGK), EC 2.7.2.8
   N-Acetyl-L-glutamate + ATP -> N-Acetyl-L-glutamyl 5-phosphate + ADP  (cytosol)
   Genes: WP_083929375.1

12. N-acetyl-g-glutamyl-phosphate reductase (AGPR), EC 1.2.1.38
   N-Acetyl-L-glutamate 5-semialdehyde + NADP+ + Phosphate <-> N-Acetyl-L-glutamyl 5-phosphate + H+ + NADPH  (cytosol)
   Genes: WP_020520039.1

13. Acetylornithine transaminase (ACOTA), EC 2.6.1.11
   N2-Acetyl-L-ornithine + 2-Oxoglutarate <-> N-Acetyl-L-glutamate 5-semialdehyde + L-Glutamate  (cytosol)
   Genes: WP_020519264.1 or WP_020520042.1

14. N-acetylornithine deacetylase (NACODA)
   N-Acetyl-L-glutamate 5-semialdehyde + H2O -> Acetate + L-Glutamate 5-semialdehyde  (cytosol)
   Genes: WP_020522117.1

15. L-glutamate 5-semialdehyde dehydratase (spontaneous) (G5SADs)
   L-Glutamate 5-semialdehyde -> 1-Pyrroline-5-carboxylate + H+ + H2O  (cytosol)
   Genes: none (spontaneous)

16. 1-pyrroline-5-carboxylate dehydrogenase (P5CD), EC 1.5.1.12
   1-Pyrroline-5-carboxylate + 2 H2O + NAD+ -> L-Glutamate + H+ + NADH  (cytosol)
   Genes: WP_020520100.1 or WP_020520694.1 or WP_020521858.1

17. Glutamate 5-kinase (GLU5K), EC 2.7.2.11
   ATP + L-Glutamate -> ADP + L-Glutamate 5-phosphate  (cytosol)
   Genes: WP_020520526.1

18. Glutamate-5-semialdehyde dehydrogenase (G5SD), EC 1.2.1.41
   L-Glutamate 5-phosphate + H+ + NADPH -> L-Glutamate 5-semialdehyde + NADP+ + Phosphate  (cytosol)
   Genes: WP_026208262.1

19. Glutamate 5 semialdehyde dehydrogenase (G5SD2), EC 1.2.1.41
   L-Glutamate 5-phosphate + H+ + NADH -> L-Glutamate 5-semialdehyde + NAD+ + Phosphate  (cytosol)
   Genes: WP_026208262.1

20. Pyrroline-5-carboxylate reductase (P5CR), EC 1.5.1.2
   1-Pyrroline-5-carboxylate + 2 H+ + NADPH -> NADP+ + L-Proline  (cytosol)
   Genes: WP_020521289.1

21. Proline dehydrogenase (PROD2), EC 1.5.99.8
   FAD + L-Proline -> 1-Pyrroline-5-carboxylate + FADH2 + H+  (cytosol)
   Genes: WP_020520587.1 or WP_020521858.1

22. Pyrroline-5-carboxylate reductase(nadh) (P5CRx), EC 1.5.99.8
   1-Pyrroline-5-carboxylate + 2 H+ + NADH -> NAD+ + L-Proline  (cytosol)
   Genes: WP_020521289.1

23. Succinate-semialdehyde dehydrogenase (NADP) (SSALy), EC 1.2.1.79
   H2O + NADP+ + Succinic semialdehyde -> 2 H+ + NADPH + Succinate  (cytosol)
   Genes: WP_020520125.1 or WP_020524324.1

24. Ornithine transaminase (ORNTA), EC 2.6.1.13
   2-Oxoglutarate + Ornithine -> L-Glutamate + L-Glutamate 5-semialdehyde  (cytosol)
   Genes: WP_020519264.1 or WP_020525015.1

25. Aminopeptidase (pro-gly) (AMPTASEPG)
   H2O + L-Prolinylglycine -> Glycine + L-Proline  (cytosol)
   Genes: WP_020520548.1 or WP_020523550.1

26. Carbamoyl-phosphate synthase (glutamine-hydrolysing) (CBPS), EC 6.3.5.5
   2 ATP + L-Glutamine + H2O + Bicarbonate -> 2 ADP + Carbamoyl phosphate + L-Glutamate + 2 H+ + Phosphate  (cytosol)
   Genes: WP_020520001.1 or WP_020520002.1

27. Glutathionylspermidine amidase (GSPMDA), EC 3.5.1.-, 3.5.1.78
   Glutathionylspermidine + H2O -> Reduced glutathione + Spermidine  (cytosol)
   Genes: WP_020520589.1

28. Glutathionylspermidine synthetase (GSPMDS), EC 6.3.1.8, 6.3.1.9
   ATP + Reduced glutathione + Spermidine -> ADP + Glutathionylspermidine + H+ + Phosphate  (cytosol)
   Genes: WP_020520589.1

Genes: WP_020519264.1, WP_020525519.1, WP_020525758.1, WP_083929375.1, WP_020520040.1, WP_085952221.1, WP_020522117.1, WP_020520042.1, WP_020520039.1, WP_020520548.1, WP_020523550.1, WP_020520046.1, WP_020520045.1, WP_020520001.1, WP_020520002.1, WP_026208262.1, WP_020520526.1, WP_020520589.1, WP_020520043.1, WP_020525680.1, WP_020525015.1, WP_020520100.1, WP_020520694.1, WP_020521858.1, WP_020521289.1, WP_020520587.1, WP_020520125.1, WP_020524324.1